FAD biosynthesis in Mycobacterium attenuatum

Class: Cofactor biosynthesis. Proteins placed by automatic annotation (unreviewed entries).

Sub-pathway: FAD from FMN
Step 1 of 1: FAD synthase (EC 2.7.7.2); riboflavin kinase (EC 2.7.1.26). Genes: ribF (LAUMK136_01913, A0A498PZD3)
  FMN + ATP + H(+) = FAD + diphosphate [RHEA:17237]
  riboflavin + ATP = FMN + ADP + H(+) [RHEA:14357]
